Pathway: Biosynthesis of unsaturated fatty acids - Oleiphilus messinensis
KEGG pathway ome01040
Organism: Oleiphilus messinensis (Prokaryotes > Bacteria > other Gammaproteobacteria > Oleiphilus)
Projected from a reference pathway through KEGG orthologs, so not all of it need apply to this organism.
Class: Metabolism > Lipid metabolism

[Reactions]
  Palmitoyl-CoA => Hexadecanoic acid. Palmitoyl-CoA + H2O <=> CoA + Hexadecanoic acid (R01274, EC 3.1.2.2, 3.1.2.20, 3.1.2.-). Catalysed by acyl-CoA thioesterase I: tesA (OLMES_3452), OLMES_3766; acyl-CoA thioesterase II: OLMES_4759; acyl-CoA thioesterase: OLMES_4792.
  Stearoyl-CoA => Oleoyl-CoA. Stearoyl-CoA + 2 Ferrocytochrome b5 + Oxygen + 2 H+ <=> Oleoyl-CoA + 2 Ferricytochrome b5 + 2 H2O (R02222, EC 1.14.19.1). Catalysed by stearoyl-CoA desaturase (Delta-9 desaturase): OLMES_1437, OLMES_2525.
  Links Stearoyl-CoA and Oleoyl-CoA. Stearoyl-CoA + NADPH + H+ + Oxygen <=> Oleoyl-CoA + NADP+ + 2 H2O (R12048, EC 1.14.19.-). Catalysed by NADPH-dependent stearoyl-CoA 9-desaturase: OLMES_1262, OLMES_4199; stearoyl-CoA 9-desaturase NADPH oxidoreductase: OLMES_1263, OLMES_4200.
  Palmitoyl-CoA => Palmitoleoyl-CoA. Palmitoyl-CoA + 2 Ferrocytochrome b5 + Oxygen + 2 H+ <=> Palmitoleoyl-CoA + 2 Ferricytochrome b5 + 2 H2O (R12173, EC 1.14.19.1). Catalysed by stearoyl-CoA desaturase (Delta-9 desaturase): OLMES_1437, OLMES_2525.
